EMBL GEMs Comamonas kerstersii 8943: Glycerophospholipid metabolism
Organism: Comamonas kerstersii 8943
155 reactions and 21 genes.
The model file names no subsystems; reactions are grouped by the subsystem or pathway that their identifiers have in BiGG, VMH, KEGG or MetaCyc, so a group may be only a fragment of its pathway.

1. Acyl-(acyl carrier protein):phosphate acyltransferase (C12:0) (ACPPAT120)
   Dodecanoyl-ACP (n-C12:0ACP) + H+ + Phosphate => Acyl carrier protein + Dodecanoly-phosphate (n-C12:0)  (cytosol)
   Genes: acpP and plsX

2. Acyl-phosphate:glycerol-3-phosphate acyltransferase (C12:0) (APG3PAT120)
   Dodecanoly-phosphate (n-C12:0) + Glycerol 3-phosphate => 1-dodecanoyl-sn-glycerol 3-phosphate + H+ + Phosphate  (cytosol)
   Genes: plsY

3. 1-tetradecanoyl-sn-glycerol 3-phosphate O-acyltransferase (n-C12:0) (AGPAT120), EC 2.3.1.51
   1-dodecanoyl-sn-glycerol 3-phosphate + Dodecanoyl-ACP (n-C12:0ACP) => Acyl carrier protein + 1,2-didodecanoyl-sn-glycerol 3-phosphate  (cytosol)
   Genes: B5M06_RS03365 or B5M06_RS02650

4. CDP-diacylglycerol synthetase (n-C12:0) (DASYN120), EC 2.7.7.41
   CTP + H+ + 1,2-didodecanoyl-sn-glycerol 3-phosphate => CDP-1,2-didodecanoylglycerol + Diphosphate  (cytosol)
   Genes: B5M06_RS11255

5. Phosphatidylglycerol synthase (n-C12:0) (PGSA120), EC 2.7.8.5
   CDP-1,2-didodecanoylglycerol + Glycerol 3-phosphate => CMP + H+ + Phosphatidylglycerophosphate (didodecanoyl, n-C12:0)  (cytosol)
   Genes: pgsA

6. Phosphatidylglycerol phosphate phosphatase (n-C14:0) (PGPP120), EC 3.1.3.27
   H2O + Phosphatidylglycerophosphate (didodecanoyl, n-C12:0) => Phosphatidylglycerol (didodecanoyl, n-C12:0) + Phosphate  (cytosol)
   Genes: B5M06_RS06770

7. Phosphatidylserine syntase (n-C12:0) (PSSA120), EC 2.7.8.8
   CDP-1,2-didodecanoylglycerol + L-Serine => CMP + H+ + Phosphatidylserine (didodecanoyl, n-C12:0)  (cytosol)
   Genes: pssA

8. Phosphatidylserine decarboxylase (n-C12:0) (PSD120), EC 4.1.1.65
   H+ + Phosphatidylserine (didodecanoyl, n-C12:0) => CO2 + Phosphatidylethanolamine (didodecanoyl, n-C12:0)  (cytosol)
   Genes: asd

9. Phosphatidate phosphatase (n-C12:0) (PAPA120)
   H2O + 1,2-didodecanoyl-sn-glycerol 3-phosphate => 1,2-Diacyl-sn-glycerol (didodecanoyl, n-C12:0) + Phosphate  (cytosol)

10. Diacylglycerol kinase (n-C12:0) (DAGK120)
   1,2-Diacyl-sn-glycerol (didodecanoyl, n-C12:0) + ATP => ADP + H+ + 1,2-didodecanoyl-sn-glycerol 3-phosphate  (cytosol)
   Genes: B5M06_RS03940 or WP_054066281.1

11. Acyl-(acyl carrier protein):phosphate acyltransferase (C14:0) (ACPPAT140)
   H+ + Myristoyl-ACP (n-C14:0ACP) + Phosphate => Acyl carrier protein + Tetradecanoyl-phosphate (n-C14:0)  (cytosol)
   Genes: acpP and plsX

12. Acyl-phosphate:glycerol-3-phosphate acyltransferase (C14:0) (APG3PAT140)
   Glycerol 3-phosphate + Tetradecanoyl-phosphate (n-C14:0) => 1-tetradecanoyl-sn-glycerol 3-phosphate + H+ + Phosphate  (cytosol)
   Genes: plsY

13. 1-tetradecanoyl-sn-glycerol 3-phosphate O-acyltransferase (n-C14:0) (AGPAT140), EC 2.3.1.51
   1-tetradecanoyl-sn-glycerol 3-phosphate + Myristoyl-ACP (n-C14:0ACP) => Acyl carrier protein + 1,2-ditetradecanoyl-sn-glycerol 3-phosphate  (cytosol)
   Genes: B5M06_RS03365 or B5M06_RS02650

14. CDP-diacylglycerol synthetase (n-C14:0) (DASYN140), EC 2.7.7.41
   CTP + H+ + 1,2-ditetradecanoyl-sn-glycerol 3-phosphate => CDP-1,2-ditetradecanoylglycerol + Diphosphate  (cytosol)

15. Phosphatidylglycerol synthase (n-C14:0) (PGSA140)
   CDP-1,2-ditetradecanoylglycerol + Glycerol 3-phosphate => CMP + H+ + Phosphatidylglycerophosphate (ditetradecanoyl, n-C14:0)  (cytosol)
   Genes: pgsA

16. Phosphatidylglycerol phosphate phosphatase (n-C14:0) (PGPP140)
   H2O + Phosphatidylglycerophosphate (ditetradecanoyl, n-C14:0) => Phosphatidylglycerol (ditetradecanoyl, n-C14:0) + Phosphate  (cytosol)
   Genes: B5M06_RS06770

17. Phosphatidylserine syntase (n-C14:0) (PSSA140)
   CDP-1,2-ditetradecanoylglycerol + L-Serine => CMP + H+ + Phosphatidylserine (ditetradecanoyl, n-C14:0)  (cytosol)
   Genes: pssA

18. Phosphatidylserine decarboxylase (n-C14:0) (PSD140)
   H+ + Phosphatidylserine (ditetradecanoyl, n-C14:0) => CO2 + Phosphatidylethanolamine (ditetradecanoyl, n-C14:0)  (cytosol)
   Genes: asd

19. Phosphatidate phosphatase (n-C14:0) (PAPA140)
   H2O + 1,2-ditetradecanoyl-sn-glycerol 3-phosphate => 1,2-Diacyl-sn-glycerol (ditetradecanoyl, n-C14:0) + Phosphate  (cytosol)

20. Diacylglycerol kinase (n-C14:0) (DAGK140)
   1,2-Diacyl-sn-glycerol (ditetradecanoyl, n-C14:0) + ATP => ADP + H+ + 1,2-ditetradecanoyl-sn-glycerol 3-phosphate  (cytosol)
   Genes: B5M06_RS03940 or WP_054066281.1

21. Acyl-(acyl carrier protein):phosphate acyltransferase (C14:1) (ACPPAT141)
   H+ + Phosphate + Cis-tetradec-7-enoyl-[acyl-carrier protein] (n-C14:1) => Acyl carrier protein + Tetradecanoyl-phosphate (n-C14:1)  (cytosol)
   Genes: acpP and plsX

22. Acyl-phosphate:glycerol-3-phosphate acyltransferase (C14:1) (APG3PAT141)
   Glycerol 3-phosphate + Tetradecanoyl-phosphate (n-C14:1) => 1-tetradec-7-enoyl-sn-glycerol 3-phosphate + H+ + Phosphate  (cytosol)
   Genes: plsY

23. 1-tetradec-7-enoyl-sn-glycerol 3-phosphate O-acyltransferase (n-C14:1) (AGPAT141), EC 2.3.1.51
   1-tetradec-7-enoyl-sn-glycerol 3-phosphate + Cis-tetradec-7-enoyl-[acyl-carrier protein] (n-C14:1) => Acyl carrier protein + 1,2-ditetradec-7-enoyl-sn-glycerol 3-phosphate  (cytosol)
   Genes: B5M06_RS03365 or B5M06_RS02650

24. CDP-diacylglycerol synthetase (n-C14:1) (DASYN141), EC 2.7.7.41
   CTP + H+ + 1,2-ditetradec-7-enoyl-sn-glycerol 3-phosphate => CDP-1,2-ditetradec-7-enoylglycerol + Diphosphate  (cytosol)

25. Phosphatidylglycerol synthase (n-C14:1) (PGSA141)
   CDP-1,2-ditetradec-7-enoylglycerol + Glycerol 3-phosphate => CMP + H+ + Phosphatidylglycerophosphate (ditetradec-7-enoyl, n-C14:1)  (cytosol)
   Genes: pgsA

26. Phosphatidylglycerol phosphate phosphatase (n-C14:1) (PGPP141)
   H2O + Phosphatidylglycerophosphate (ditetradec-7-enoyl, n-C14:1) => Phosphatidylglycerol (ditetradec-7-enoyl, n-C14:1) + Phosphate  (cytosol)
   Genes: B5M06_RS06770

27. Phosphatidylserine syntase (n-C14:1) (PSSA141)
   CDP-1,2-ditetradec-7-enoylglycerol + L-Serine => CMP + H+ + Phosphatidylserine (ditetradec-7-enoyl, n-C14:1)  (cytosol)
   Genes: pssA

28. Phosphatidylserine decarboxylase (n-C14:1) (PSD141)
   H+ + Phosphatidylserine (ditetradec-7-enoyl, n-C14:1) => CO2 + Phosphatidylethanolamine (ditetradec-7-enoyl, n-C14:1)  (cytosol)
   Genes: asd

29. Phosphatidate phosphatase (n-C14:1) (PAPA141)
   H2O + 1,2-ditetradec-7-enoyl-sn-glycerol 3-phosphate => 1,2-Diacyl-sn-glycerol (ditetradec-7-enoyl, n-C14:1) + Phosphate  (cytosol)

30. Diacylglycerol kinase (n-C14:1) (DAGK141)
   1,2-Diacyl-sn-glycerol (ditetradec-7-enoyl, n-C14:1) + ATP => ADP + H+ + 1,2-ditetradec-7-enoyl-sn-glycerol 3-phosphate  (cytosol)
   Genes: B5M06_RS03940 or WP_054066281.1

31. Acyl-(acyl carrier protein):phosphate acyltransferase (C16:0) (ACPPAT160)
   H+ + Palmitoyl-ACP (n-C16:0ACP) + Phosphate => Acyl carrier protein + Hexadecanoyl-phosphate (n-C16:0)  (cytosol)
   Genes: acpP and plsX

32. Acyl-phosphate:glycerol-3-phosphate acyltransferase (C16:0) (APG3PAT160)
   Glycerol 3-phosphate + Hexadecanoyl-phosphate (n-C16:0) => 1-hexadecanoyl-sn-glycerol 3-phosphate + H+ + Phosphate  (cytosol)
   Genes: plsY

33. 1-hexadecanoyl-sn-glycerol 3-phosphate O-acyltransferase (n-C16:0) (AGPAT160), EC 2.3.1.51
   1-hexadecanoyl-sn-glycerol 3-phosphate + Palmitoyl-ACP (n-C16:0ACP) => Acyl carrier protein + 1,2-dihexadecanoyl-sn-glycerol 3-phosphate  (cytosol)
   Genes: B5M06_RS03365 or B5M06_RS02650

34. CDP-diacylglycerol synthetase (n-C16:0) (DASYN160), EC 2.7.7.41
   CTP + H+ + 1,2-dihexadecanoyl-sn-glycerol 3-phosphate => CDP-1,2-dihexadecanoylglycerol + Diphosphate  (cytosol)
   Genes: B5M06_RS11255

35. CDPPT160
   CDP-1,2-dihexadecanoylglycerol + Myo-Inositol => CMP + H+ + Phosphatidyl 1D myo inositol  (cytosol)

36. Phosphatidylglycerol synthase (n-C16:0) (PGSA160), EC 2.7.8.5
   CDP-1,2-dihexadecanoylglycerol + Glycerol 3-phosphate => CMP + H+ + Phosphatidylglycerophosphate (dihexadecanoyl, n-C16:0)  (cytosol)
   Genes: pgsA

37. Phosphatidylglycerol phosphate phosphatase (n-C16:0) (PGPP160), EC 3.1.3.27
   H2O + Phosphatidylglycerophosphate (dihexadecanoyl, n-C16:0) => Phosphatidylglycerol (dihexadecanoyl, n-C16:0) + Phosphate  (cytosol)
   Genes: B5M06_RS06770

38. Phosphatidylserine syntase (n-C16:0) (PSSA160), EC 2.7.8.8
   CDP-1,2-dihexadecanoylglycerol + L-Serine => CMP + H+ + Phosphatidylserine (dihexadecanoyl, n-C16:0)  (cytosol)
   Genes: pssA

39. Phosphatidylserine decarboxylase (n-C16:0) (PSD160), EC 4.1.1.65
   H+ + Phosphatidylserine (dihexadecanoyl, n-C16:0) => CO2 + Phosphatidylethanolamine (dihexadecanoyl, n-C16:0)  (cytosol)
   Genes: asd

40. Acyl-(acyl carrier protein):phosphate acyltransferase (C16:1) (ACPPAT161)
   H+ + Cis-hexadec-9-enoyl-[acyl-carrier protein] (n-C16:1) + Phosphate => Acyl carrier protein + Hexadecanoyl-phosphate (n-C16:1)  (cytosol)
   Genes: acpP and plsX

41. Acyl-phosphate:glycerol-3-phosphate acyltransferase (C16:1) (APG3PAT161)
   Glycerol 3-phosphate + Hexadecanoyl-phosphate (n-C16:1) => 1-hexadec-9-enoyl-sn-glycerol 3-phosphate + H+ + Phosphate  (cytosol)
   Genes: plsY

42. 1-hexadec-7-enoyl-sn-glycerol 3-phosphate O-acyltransferase (n-C16:1) (AGPAT161), EC 2.3.1.51
   1-hexadec-9-enoyl-sn-glycerol 3-phosphate + Cis-hexadec-9-enoyl-[acyl-carrier protein] (n-C16:1) => Acyl carrier protein + 1,2-dihexadec-9-enoyl-sn-glycerol 3-phosphate  (cytosol)
   Genes: B5M06_RS03365 or B5M06_RS02650

43. CDP-diacylglycerol synthetase (n-C16:1) (DASYN161), EC 2.7.7.41
   CTP + H+ + 1,2-dihexadec-9-enoyl-sn-glycerol 3-phosphate => CDP-1,2-dihexadec-9-enoylglycerol + Diphosphate  (cytosol)
   Genes: B5M06_RS11255

44. Phosphatidylglycerol synthase (n-C16:1) (PGSA161), EC 2.7.8.5
   CDP-1,2-dihexadec-9-enoylglycerol + Glycerol 3-phosphate => CMP + H+ + Phosphatidylglycerophosphate (dihexadec-9-enoyl, n-C16:1)  (cytosol)
   Genes: pgsA

45. Phosphatidylglycerol phosphate phosphatase (n-C16:1) (PGPP161), EC 3.1.3.27
   H2O + Phosphatidylglycerophosphate (dihexadec-9-enoyl, n-C16:1) => Phosphatidylglycerol (dihexadec-9-enoyl, n-C16:1) + Phosphate  (cytosol)
   Genes: B5M06_RS06770

46. Phosphatidylserine syntase (n-C16:1) (PSSA161), EC 2.7.8.8
   CDP-1,2-dihexadec-9-enoylglycerol + L-Serine => CMP + H+ + Phosphatidylserine (dihexadec-9-enoyl, n-C16:1)  (cytosol)
   Genes: pssA

47. Phosphatidylserine decarboxylase (n-C16:1) (PSD161), EC 4.1.1.65
   H+ + Phosphatidylserine (dihexadec-9-enoyl, n-C16:1) => CO2 + Phosphatidylethanolamine (dihexadec-9enoyl, n-C16:1)  (cytosol)
   Genes: asd

48. Acyl-(acyl carrier protein):phosphate acyltransferase (C18:0) (ACPPAT180)
   H+ + Octadecanoyl-ACP (n-C18:0ACP) + Phosphate => Acyl carrier protein + Octadecanoyl-phosphate (n-C18:0)  (cytosol)
   Genes: acpP and plsX

49. Acyl-phosphate:glycerol-3-phosphate acyltransferase (C18:0) (APG3PAT180)
   Glycerol 3-phosphate + Octadecanoyl-phosphate (n-C18:0) => 1-octadecanoyl-sn-glycerol 3-phosphate + H+ + Phosphate  (cytosol)
   Genes: plsY

50. 1-octadecanoyl-sn-glycerol 3-phosphate O-acyltransferase (n-C18:0) (AGPAT180), EC 2.3.1.51
   1-octadecanoyl-sn-glycerol 3-phosphate + Octadecanoyl-ACP (n-C18:0ACP) => Acyl carrier protein + 1,2-dioctadecanoyl-sn-glycerol 3-phosphate  (cytosol)
   Genes: B5M06_RS03365 or B5M06_RS02650

51. CDP-diacylglycerol synthetase (n-C18:0) (DASYN180), EC 2.7.7.41
   CTP + H+ + 1,2-dioctadecanoyl-sn-glycerol 3-phosphate => CDP-1,2-dioctadecanoylglycerol + Diphosphate  (cytosol)
   Genes: B5M06_RS11255

52. Phosphatidylglycerol synthase (n-C18:0) (PGSA180), EC 2.7.8.5
   CDP-1,2-dioctadecanoylglycerol + Glycerol 3-phosphate => CMP + H+ + Phosphatidylglycerophosphate (dioctadecanoyl, n-C18:0)  (cytosol)
   Genes: pgsA

53. Phosphatidylglycerol phosphate phosphatase (n-C18:0) (PGPP180), EC 3.1.3.27
   H2O + Phosphatidylglycerophosphate (dioctadecanoyl, n-C18:0) => Phosphatidylglycerol (dioctadecanoyl, n-C18:0) + Phosphate  (cytosol)
   Genes: B5M06_RS06770

54. Phosphatidylserine syntase (n-C18:0) (PSSA180), EC 2.7.8.8
   CDP-1,2-dioctadecanoylglycerol + L-Serine => CMP + H+ + Phosphatidylserine (dioctadecanoyl, n-C18:0)  (cytosol)
   Genes: pssA

55. Phosphatidylserine decarboxylase (n-C18:0) (PSD180), EC 4.1.1.65
   H+ + Phosphatidylserine (dioctadecanoyl, n-C18:0) => CO2 + Phosphatidylethanolamine (dioctadecanoyl, n-C18:0)  (cytosol)
   Genes: asd

56. Phosphatidate phosphatase (n-C18:0) (PAPA180)
   H2O + 1,2-dioctadecanoyl-sn-glycerol 3-phosphate => 1,2-Diacyl-sn-glycerol (dioctadecanoyl, n-C18:0) + Phosphate  (cytosol)

57. Diacylglycerol kinase (n-C18:0) (DAGK180)
   1,2-Diacyl-sn-glycerol (dioctadecanoyl, n-C18:0) + ATP => ADP + H+ + 1,2-dioctadecanoyl-sn-glycerol 3-phosphate  (cytosol)
   Genes: B5M06_RS03940 or WP_054066281.1

58. Acyl-(acyl carrier protein):phosphate acyltransferase (C18:1) (ACPPAT181)
   H+ + Cis-octadec-11-enoyl-[acyl-carrier protein] (n-C18:1) + Phosphate => Acyl carrier protein + Octadecanoyl-phosphate (n-C18:1)  (cytosol)
   Genes: acpP and plsX

59. Acyl-phosphate:glycerol-3-phosphate acyltransferase (C18:1) (APG3PAT181)
   Glycerol 3-phosphate + Octadecanoyl-phosphate (n-C18:1) => 1-octadec-11-enoyl-sn-glycerol 3-phosphate + H+ + Phosphate  (cytosol)
   Genes: plsY

60. 1-octadec-7-enoyl-sn-glycerol 3-phosphate O-acyltransferase (n-C18:1) (AGPAT181), EC 2.3.1.51
   1-octadec-11-enoyl-sn-glycerol 3-phosphate + Cis-octadec-11-enoyl-[acyl-carrier protein] (n-C18:1) => Acyl carrier protein + 1,2-dioctadec-11-enoyl-sn-glycerol 3-phosphate  (cytosol)
   Genes: B5M06_RS03365 or B5M06_RS02650

61. CDP-diacylglycerol synthetase (n-C18:1) (DASYN181), EC 2.7.7.41
   CTP + H+ + 1,2-dioctadec-11-enoyl-sn-glycerol 3-phosphate => CDP-1,2-dioctadec-11-enoylglycerol + Diphosphate  (cytosol)
   Genes: B5M06_RS11255

62. Phosphatidylglycerol synthase (n-C18:1) (PGSA181), EC 2.7.8.5
   CDP-1,2-dioctadec-11-enoylglycerol + Glycerol 3-phosphate => CMP + H+ + Phosphatidylglycerophosphate (dioctadec-11-enoyl, n-C18:1)  (cytosol)
   Genes: pgsA

63. Phosphatidylglycerol phosphate phosphatase (n-C18:1) (PGPP181), EC 3.1.3.27
   H2O + Phosphatidylglycerophosphate (dioctadec-11-enoyl, n-C18:1) => Phosphatidylglycerol (dioctadec-11-enoyl, n-C18:1) + Phosphate  (cytosol)
   Genes: B5M06_RS06770

64. Phosphatidylserine syntase (n-C18:1) (PSSA181), EC 2.7.8.8
   CDP-1,2-dioctadec-11-enoylglycerol + L-Serine => CMP + H+ + Phosphatidylserine (dioctadec-11-enoyl, n-C18:1)  (cytosol)
   Genes: pssA

65. Phosphatidylserine decarboxylase (n-C18:1) (PSD181), EC 4.1.1.65
   H+ + Phosphatidylserine (dioctadec-11-enoyl, n-C18:1) => CO2 + Phosphatidylethanolamine (dioctadec-11-enoyl, n-C18:1)  (cytosol)
   Genes: asd

66. Phosphatidate phosphatase (n-C18:1) (PAPA181)
   H2O + 1,2-dioctadec-11-enoyl-sn-glycerol 3-phosphate => 1,2-Diacyl-sn-glycerol (dioctadec-11-enoyl, n-C18:1) + Phosphate  (cytosol)

67. Diacylglycerol kinase (n-C18:1) (DAGK181)
   1,2-Diacyl-sn-glycerol (dioctadec-11-enoyl, n-C18:1) + ATP => ADP + H+ + 1,2-dioctadec-11-enoyl-sn-glycerol 3-phosphate  (cytosol)
   Genes: B5M06_RS03940 or WP_054066281.1

68. Aldose reductase (acetol) (ALR4x)
   Acetol + H+ + NADH => (R)-Propane-1,2-diol + NAD+  (cytosol)
   Genes: B5M06_RS01485

69. Diacylglycerol kinase (n-C16:0) (DAGK160), EC 2.7.1.107
   1,2-Diacyl-sn-glycerol (dihexadecanoyl, n-C16:0) + ATP => ADP + H+ + 1,2-dihexadecanoyl-sn-glycerol 3-phosphate  (cytosol)
   Genes: B5M06_RS03940 or WP_054066281.1

70. Diacylglycerol kinase (n-C16:1) (DAGK161)
   1,2-Diacyl-sn-glycerol (dihexadec-9-enoyl, n-C16:1) + ATP => ADP + H+ + 1,2-dihexadec-9-enoyl-sn-glycerol 3-phosphate  (cytosol)
   Genes: B5M06_RS03940 or WP_054066281.1

71. Glycerophosphodiester phosphodiesterase (Glycerophosphocholine) (GPDDA1), EC 3.1.4.46
   Sn-Glycero-3-phosphocholine + H2O => Choline + Glycerol 3-phosphate + H+  (cytosol)
   Genes: ugpQ

72. Glycerol-3-phosphate dehydrogenase (NAD) (G3PD1), EC 1.1.1.94
   Glycerol 3-phosphate + NAD+ <=> Dihydroxyacetone phosphate + H+ + NADH  (cytosol)
   Genes: B5M06_RS09155 or B5M06_RS15810

73. Glycerol-3-phosphate dehydrogenase (NADP) (G3PD2_1), EC 1.1.1.94
   Dihydroxyacetone phosphate + H+ + NADPH => Glycerol 3-phosphate + NADP+  (cytosol)
   Genes: B5M06_RS09155

74. Glycerophosphodiester phosphodiesterase (Glycerophosphocholine) (GPDDA1pp), EC 3.1.4.46
   Sn-Glycero-3-phosphocholine + H2O => Choline + Glycerol 3-phosphate + H+  (periplasm)

75. Glycerophosphodiester phosphodiesterase (Glycerophosphoethanolamine) (GPDDA2), EC 3.1.4.46
   Sn-Glycero-3-phosphoethanolamine + H2O => Ethanolamine + Glycerol 3-phosphate + H+  (cytosol)
   Genes: ugpQ or B5M06_RS06225

76. Glycerophosphodiester phosphodiesterase (Glycerophosphoserine) (GPDDA3), EC 3.1.4.46
   Glycerophosphoserine + H2O => Glycerol 3-phosphate + H+ + L-Serine  (cytosol)
   Genes: ugpQ

77. Glycerophosphodiester phosphodiesterase (Glycerophosphoglycerol) (GPDDA4), EC 3.1.4.46
   Glycerophosphoglycerol + H2O => Glycerol + Glycerol 3-phosphate + H+  (cytosol)
   Genes: ugpQ

78. Glycerophosphodiester phosphodiesterase (Glycerophosphoinositol) (GPDDA5), EC 3.1.4.44
   Sn-Glycero-3-phospho-1-inositol + H2O => Glycerol 3-phosphate + H+ + Myo-Inositol  (cytosol)
   Genes: ugpQ

79. Lysophospholipase L2 (2-acylglycerophosphotidate, n-C12:0) (LPLIPAL2A120), EC 3.1.1.5
   2-dodecanoyl-sn-glycerol 3-phosphate + H2O => Dodecanoate (n-C12:0) + Glycerol 3-phosphate + 2 H+  (cytosol)

80. 2-acyl-glycerophospho-ethanolamine acyltransferase (n-C12:0) (2AGPEAT120)
   2-Acyl-sn-glycero-3-phosphoethanolamine (n-C12:0) + ATP + Dodecanoate (n-C12:0) => AMP + Phosphatidylethanolamine (didodecanoyl, n-C12:0) + Diphosphate  (cytosol)
   Genes: B5M06_RS04560

81. 2-acyl-glycerophospho-glycerol acyltransferase (n-C12:0) (2AGPGAT120)
   2-Acyl-sn-glycero-3-phosphoglycerol (n-C12:0) + ATP + Dodecanoate (n-C12:0) => AMP + Phosphatidylglycerol (didodecanoyl, n-C12:0) + Diphosphate  (cytosol)
   Genes: B5M06_RS04560

82. Lysophospholipase L2 (2-acylglycerophosphotidate, n-C14:0) (LPLIPAL2A140), EC 3.1.1.5
   2-tetradecanoyl-sn-glycerol 3-phosphate + H2O => Glycerol 3-phosphate + 2 H+ + Tetradecanoate (n-C14:0)  (cytosol)

83. 2-acyl-glycerophospho-ethanolamine acyltransferase (n-C14:0) (2AGPEAT140)
   2-Acyl-sn-glycero-3-phosphoethanolamine (n-C14:0) + ATP + Tetradecanoate (n-C14:0) => AMP + Phosphatidylethanolamine (ditetradecanoyl, n-C14:0) + Diphosphate  (cytosol)
   Genes: B5M06_RS04560

84. 2-acyl-glycerophospho-glycerol acyltransferase (n-C14:0) (2AGPGAT140)
   2-Acyl-sn-glycero-3-phosphoglycerol (n-C14:0) + ATP + Tetradecanoate (n-C14:0) => AMP + Phosphatidylglycerol (ditetradecanoyl, n-C14:0) + Diphosphate  (cytosol)
   Genes: B5M06_RS04560

85. Lysophospholipase L2 (2-acylglycerophosphotidate, n-C14:1) (LPLIPAL2A141), EC 3.1.1.5
   2-tetradec-7-enoyl-sn-glycerol 3-phosphate + H2O => Glycerol 3-phosphate + 2 H+ + Tetradecenoate (n-C14:1)  (cytosol)

86. 2-acyl-glycerophospho-ethanolamine acyltransferase (n-C14:1) (2AGPEAT141)
   2-Acyl-sn-glycero-3-phosphoethanolamine (n-C14:1) + ATP + Tetradecenoate (n-C14:1) => AMP + Phosphatidylethanolamine (ditetradec-7-enoyl, n-C14:1) + Diphosphate  (cytosol)
   Genes: B5M06_RS04560

87. 2-acyl-glycerophospho-glycerol acyltransferase (n-C14:1) (2AGPGAT141)
   2-Acyl-sn-glycero-3-phosphoglycerol (n-C14:1) + ATP + Tetradecenoate (n-C14:1) => AMP + Phosphatidylglycerol (ditetradec-7-enoyl, n-C14:1) + Diphosphate  (cytosol)
   Genes: B5M06_RS04560

88. Lysophospholipase L2 (2-acylglycerophosphotidate, n-C16:0) (LPLIPAL2A160), EC 3.1.1.5
   2-hexadecanoyl-sn-glycerol 3-phosphate + H2O => Glycerol 3-phosphate + 2 H+ + Hexadecanoate (n-C16:0)  (cytosol)

89. 2-acyl-glycerophospho-ethanolamine acyltransferase (n-C16:0) (2AGPEAT160), EC 2.3.1.40
   2-Acyl-sn-glycero-3-phosphoethanolamine (n-C16:0) + ATP + Hexadecanoate (n-C16:0) => AMP + Phosphatidylethanolamine (dihexadecanoyl, n-C16:0) + Diphosphate  (cytosol)
   Genes: B5M06_RS04560

90. 2-acyl-glycerophospho-glycerol acyltransferase (n-C16:0) (2AGPGAT160)
   2-Acyl-sn-glycero-3-phosphoglycerol (n-C16:0) + ATP + Hexadecanoate (n-C16:0) => AMP + Phosphatidylglycerol (dihexadecanoyl, n-C16:0) + Diphosphate  (cytosol)
   Genes: B5M06_RS04560

91. Lysophospholipase L2 (2-acylglycerophosphotidate, n-C16:1) (LPLIPAL2A161)
   2-hexadec-9-enoyl-sn-glycerol 3-phosphate + H2O => Glycerol 3-phosphate + 2 H+ + Hexadecenoate (n-C16:1)  (cytosol)

92. 2-acyl-glycerophospho-ethanolamine acyltransferase (n-C16:1) (2AGPEAT161)
   2-Acyl-sn-glycero-3-phosphoethanolamine (n-C16:1) + ATP + Hexadecenoate (n-C16:1) => AMP + Phosphatidylethanolamine (dihexadec-9enoyl, n-C16:1) + Diphosphate  (cytosol)
   Genes: B5M06_RS04560

93. 2-acyl-glycerophospho-glycerol acyltransferase (n-C16:1) (2AGPGAT161)
   2-Acyl-sn-glycero-3-phosphoglycerol (n-C16:1) + ATP + Hexadecenoate (n-C16:1) => AMP + Phosphatidylglycerol (dihexadec-9-enoyl, n-C16:1) + Diphosphate  (cytosol)
   Genes: B5M06_RS04560

94. Lysophospholipase L2 (2-acylglycerophosphotidate, n-C18:0) (LPLIPAL2A180), EC 3.1.1.5
   2-octadecanoyl-sn-glycerol 3-phosphate + H2O => Glycerol 3-phosphate + 2 H+ + Octadecanoate (n-C18:0)  (cytosol)

95. 2-acyl-glycerophospho-ethanolamine acyltransferase (n-C18:0) (2AGPEAT180), EC 2.3.1.40
   2-Acyl-sn-glycero-3-phosphoethanolamine (n-C18:0) + ATP + Octadecanoate (n-C18:0) => AMP + Phosphatidylethanolamine (dioctadecanoyl, n-C18:0) + Diphosphate  (cytosol)
   Genes: B5M06_RS04560

96. 2-acyl-glycerophospho-glycerol acyltransferase (n-C18:0) (2AGPGAT180)
   2-Acyl-sn-glycero-3-phosphoglycerol (n-C18:0) + ATP + Octadecanoate (n-C18:0) => AMP + Phosphatidylglycerol (dioctadecanoyl, n-C18:0) + Diphosphate  (cytosol)
   Genes: B5M06_RS04560

97. Lysophospholipase L2 (2-acylglycerophosphotidate, n-C18:1) (LPLIPAL2A181)
   2-octadec-11-enoyl-sn-glycerol 3-phosphate + H2O => Glycerol 3-phosphate + 2 H+ + Octadecenoate (n-C18:1)  (cytosol)

98. 2-acyl-glycerophospho-ethanolamine acyltransferase (n-C18:1) (2AGPEAT181)
   2-Acyl-sn-glycero-3-phosphoethanolamine (n-C18:1) + ATP + Octadecenoate (n-C18:1) => AMP + Phosphatidylethanolamine (dioctadec-11-enoyl, n-C18:1) + Diphosphate  (cytosol)
   Genes: B5M06_RS04560

99. 2-acyl-glycerophospho-glycerol acyltransferase (n-C18:1) (2AGPGAT181)
   2-Acyl-sn-glycero-3-phosphoglycerol (n-C18:1) + ATP + Octadecenoate (n-C18:1) => AMP + Phosphatidylglycerol (dioctadec-11-enoyl, n-C18:1) + Diphosphate  (cytosol)
   Genes: B5M06_RS04560

100. Phosphatidylglycerol phosphate phosphatase (periplasm, n-C14:0) (PGPP120pp), EC 3.1.3.27
   H2O + Phosphatidylglycerophosphate (didodecanoyl, n-C12:0) => Phosphatidylglycerol (didodecanoyl, n-C12:0) + Phosphate  (periplasm)
   Genes: B5M06_RS06770

101. Cardiolipin synthase (periplasmic, n-C12:0) (CLPNS120pp)
   2 Phosphatidylglycerol (didodecanoyl, n-C12:0) <=> Cardiolipin (tetradodecanoyl, n-C12:0) + Glycerol  (periplasm)
   Genes: cls or B5M06_RS01795 or cls

102. Cardiolipin hydrolase (periplasm, n-C12:0) (CLPNH120pp)
   Cardiolipin (tetradodecanoyl, n-C12:0) + H2O => H+ + 1,2-didodecanoyl-sn-glycerol 3-phosphate + Phosphatidylglycerol (didodecanoyl, n-C12:0)  (periplasm)

103. Phospholipase A1 (phosphatidate, n-C12:0) (periplasm) (PLIPA1A120pp), EC 3.1.1.32
   H2O + 1,2-didodecanoyl-sn-glycerol 3-phosphate => 2-dodecanoyl-sn-glycerol 3-phosphate + Dodecanoate (n-C12:0)  (periplasm)
   Genes: B5M06_RS04505

104. Phospholipase A1 (phosphatidylglycerol, n-C12:0) (periplasm) (PLIPA1G120pp)
   H2O + Phosphatidylglycerol (didodecanoyl, n-C12:0) => 2-Acyl-sn-glycero-3-phosphoglycerol (n-C12:0) + Dodecanoate (n-C12:0) + H+  (periplasm)
   Genes: B5M06_RS04505

105. Cardiolipin synthase (periplasmic, n-C14:0) (CLPNS140pp)
   2 Phosphatidylglycerol (ditetradecanoyl, n-C14:0) <=> Cardiolipin (tetratetradecanoyl, n-C14:0) + Glycerol  (periplasm)
   Genes: B5M06_RS01795 or cls

106. Cardiolipin hydrolase (periplasm, n-C14:0) (CLPNH140pp)
   Cardiolipin (tetratetradecanoyl, n-C14:0) + H2O => H+ + 1,2-ditetradecanoyl-sn-glycerol 3-phosphate + Phosphatidylglycerol (ditetradecanoyl, n-C14:0)  (periplasm)

107. Phospholipase A1 (phosphatidate, n-C14:0) (periplasm) (PLIPA1A140pp), EC 3.1.1.32
   H2O + 1,2-ditetradecanoyl-sn-glycerol 3-phosphate => 2-tetradecanoyl-sn-glycerol 3-phosphate + Tetradecanoate (n-C14:0)  (periplasm)
   Genes: B5M06_RS04505

108. Phospholipase A1 (phosphatidylglycerol, n-C14:0) (periplasm) (PLIPA1G140pp)
   H2O + Phosphatidylglycerol (ditetradecanoyl, n-C14:0) => 2-Acyl-sn-glycero-3-phosphoglycerol (n-C14:0) + H+ + Tetradecanoate (n-C14:0)  (periplasm)
   Genes: B5M06_RS04505

109. Cardiolipin synthase (periplasmic, n-C14:1) (CLPNS141pp)
   2 Phosphatidylglycerol (ditetradec-7-enoyl, n-C14:1) <=> Cardiolipin (tetratetradec-7-enoyl, n-C14:1) + Glycerol  (periplasm)
   Genes: B5M06_RS01795 or cls

110. Cardiolipin hydrolase (periplasm, n-C14:1) (CLPNH141pp)
   Cardiolipin (tetratetradec-7-enoyl, n-C14:1) + H2O => H+ + 1,2-ditetradec-7-enoyl-sn-glycerol 3-phosphate + Phosphatidylglycerol (ditetradec-7-enoyl, n-C14:1)  (periplasm)

111. Phospholipase A1 (phosphatidate, n-C14:1) (periplasm) (PLIPA1A141pp), EC 3.1.1.32
   H2O + 1,2-ditetradec-7-enoyl-sn-glycerol 3-phosphate => 2-tetradec-7-enoyl-sn-glycerol 3-phosphate + Tetradecenoate (n-C14:1)  (periplasm)
   Genes: B5M06_RS04505

112. Phospholipase A1 (phosphatidylglycerol, n-C14:1) (periplasm) (PLIPA1G141pp)
   H2O + Phosphatidylglycerol (ditetradec-7-enoyl, n-C14:1) => 2-Acyl-sn-glycero-3-phosphoglycerol (n-C14:1) + H+ + Tetradecenoate (n-C14:1)  (periplasm)
   Genes: B5M06_RS04505

113. Cardiolipin synthase (periplasmic, n-C16:0) (CLPNS160pp)
   2 Phosphatidylglycerol (dihexadecanoyl, n-C16:0) <=> Cardiolipin (tetrahexadecanoyl, n-C16:0) + Glycerol  (periplasm)
   Genes: cls or B5M06_RS01795 or cls

114. Cardiolipin hydrolase (periplasm, n-C16:0) (CLPNH160pp)
   Cardiolipin (tetrahexadecanoyl, n-C16:0) + H2O => H+ + 1,2-dihexadecanoyl-sn-glycerol 3-phosphate + Phosphatidylglycerol (dihexadecanoyl, n-C16:0)  (periplasm)

115. Phospholipase A1 (phosphatidate, n-C16:0) (periplasm) (PLIPA1A160pp), EC 3.1.1.32
   H2O + 1,2-dihexadecanoyl-sn-glycerol 3-phosphate => 2-hexadecanoyl-sn-glycerol 3-phosphate + Hexadecanoate (n-C16:0)  (periplasm)
   Genes: B5M06_RS04505

116. Phospholipase A1 (phosphatidylglycerol, n-C16:0) (periplasm) (PLIPA1G160pp)
   H2O + Phosphatidylglycerol (dihexadecanoyl, n-C16:0) => 2-Acyl-sn-glycero-3-phosphoglycerol (n-C16:0) + H+ + Hexadecanoate (n-C16:0)  (periplasm)
   Genes: B5M06_RS04505

117. Cardiolipin synthase (periplasmic, n-C16:1) (CLPNS161pp)
   2 Phosphatidylglycerol (dihexadec-9-enoyl, n-C16:1) <=> Cardiolipin (tetrahexadec-9-enoyl, n-C16:1) + Glycerol  (periplasm)
   Genes: cls or B5M06_RS01795 or cls

118. Cardiolipin hydrolase (periplasm, n-C16:1) (CLPNH161pp)
   Cardiolipin (tetrahexadec-9-enoyl, n-C16:1) + H2O => H+ + 1,2-dihexadec-9-enoyl-sn-glycerol 3-phosphate + Phosphatidylglycerol (dihexadec-9-enoyl, n-C16:1)  (periplasm)

119. Phospholipase A1 (phosphatidate, n-C16:1) (periplasm) (PLIPA1A161pp)
   H2O + 1,2-dihexadec-9-enoyl-sn-glycerol 3-phosphate => 2-hexadec-9-enoyl-sn-glycerol 3-phosphate + Hexadecenoate (n-C16:1)  (periplasm)
   Genes: B5M06_RS04505

120. Phospholipase A1 (phosphatidylglycerol, n-C16:1) (periplasm) (PLIPA1G161pp)
   H2O + Phosphatidylglycerol (dihexadec-9-enoyl, n-C16:1) => 2-Acyl-sn-glycero-3-phosphoglycerol (n-C16:1) + H+ + Hexadecenoate (n-C16:1)  (periplasm)
   Genes: B5M06_RS04505

121. Cardiolipin synthase (periplasmic, n-C18:0) (CLPNS180pp)
   2 Phosphatidylglycerol (dioctadecanoyl, n-C18:0) <=> Cardiolipin (tetraoctadecanoyl, n-C18:0) + Glycerol  (periplasm)
   Genes: cls or B5M06_RS01795 or cls

122. Cardiolipin hydrolase (periplasm, n-C18:0) (CLPNH180pp)
   Cardiolipin (tetraoctadecanoyl, n-C18:0) + H2O => H+ + 1,2-dioctadecanoyl-sn-glycerol 3-phosphate + Phosphatidylglycerol (dioctadecanoyl, n-C18:0)  (periplasm)

123. Phospholipase A1 (phosphatidate, n-C18:0) (periplasm) (PLIPA1A180pp), EC 3.1.1.32
   H2O + 1,2-dioctadecanoyl-sn-glycerol 3-phosphate => 2-octadecanoyl-sn-glycerol 3-phosphate + Octadecanoate (n-C18:0)  (periplasm)
   Genes: B5M06_RS04505

124. Phospholipase A1 (phosphatidylglycerol, n-C18:0) (periplasm) (PLIPA1G180pp)
   H2O + Phosphatidylglycerol (dioctadecanoyl, n-C18:0) => 2-Acyl-sn-glycero-3-phosphoglycerol (n-C18:0) + H+ + Octadecanoate (n-C18:0)  (periplasm)
   Genes: B5M06_RS04505

125. Phospholipase A2 (phosphatidylglycerol, n-C18:0) (periplasm) (PLIPA2G180pp)
   H2O + Phosphatidylglycerol (dioctadecanoyl, n-C18:0) => 1-Acyl-sn-glycero-3-phosphoglycerol (n-C18:0) + H+ + Octadecanoate (n-C18:0)  (periplasm)
   Genes: B5M06_RS04505

126. Lysophospholipase L1 (2-acylglycerophosphoglycerol, n-C18:0) (periplasm) (LPLIPAL1G180pp)
   1-Acyl-sn-glycero-3-phosphoglycerol (n-C18:0) + H2O => Glycerophosphoglycerol + H+ + Octadecanoate (n-C18:0)  (periplasm)

127. Cardiolipin synthase (periplasmic, n-C18:1) (CLPNS181pp)
   2 Phosphatidylglycerol (dioctadec-11-enoyl, n-C18:1) <=> Cardiolipin (tetraoctadec-11-enoyl, n-C18:1) + Glycerol  (periplasm)
   Genes: cls or B5M06_RS01795 or cls

128. Cardiolipin hydrolase (periplasm, n-C18:1) (CLPNH181pp)
   Cardiolipin (tetraoctadec-11-enoyl, n-C18:1) + H2O => H+ + 1,2-dioctadec-11-enoyl-sn-glycerol 3-phosphate + Phosphatidylglycerol (dioctadec-11-enoyl, n-C18:1)  (periplasm)

129. Phospholipase A1 (phosphatidate, n-C18:1) (periplasm) (PLIPA1A181pp)
   H2O + 1,2-dioctadec-11-enoyl-sn-glycerol 3-phosphate => 2-octadec-11-enoyl-sn-glycerol 3-phosphate + Octadecenoate (n-C18:1)  (periplasm)
   Genes: B5M06_RS04505

130. Phospholipase A1 (phosphatidylglycerol, n-C18:1) (periplasm) (PLIPA1G181pp)
   H2O + Phosphatidylglycerol (dioctadec-11-enoyl, n-C18:1) => 2-Acyl-sn-glycero-3-phosphoglycerol (n-C18:1) + H+ + Octadecenoate (n-C18:1)  (periplasm)
   Genes: B5M06_RS04505

131. Phosphatidylglycerol phosphate phosphatase (periplasm, n-C14:0) (PGPP140pp)
   H2O + Phosphatidylglycerophosphate (ditetradecanoyl, n-C14:0) => Phosphatidylglycerol (ditetradecanoyl, n-C14:0) + Phosphate  (periplasm)
   Genes: B5M06_RS06770

132. Phosphatidylglycerol phosphate phosphatase (periplasm, n-C14:1) (PGPP141pp)
   H2O + Phosphatidylglycerophosphate (ditetradec-7-enoyl, n-C14:1) => Phosphatidylglycerol (ditetradec-7-enoyl, n-C14:1) + Phosphate  (periplasm)
   Genes: B5M06_RS06770

133. Phosphatidylglycerol phosphate phosphatase (periplasm, n-C16:0) (PGPP160pp), EC 3.1.3.27
   H2O + Phosphatidylglycerophosphate (dihexadecanoyl, n-C16:0) => Phosphatidylglycerol (dihexadecanoyl, n-C16:0) + Phosphate  (periplasm)
   Genes: B5M06_RS06770

134. Phosphatidylglycerol phosphate phosphatase (periplasm, n-C16:1) (PGPP161pp), EC 3.1.3.27
   H2O + Phosphatidylglycerophosphate (dihexadec-9-enoyl, n-C16:1) => Phosphatidylglycerol (dihexadec-9-enoyl, n-C16:1) + Phosphate  (periplasm)
   Genes: B5M06_RS06770

135. Phosphatidylglycerol phosphate phosphatase (periplasm, n-C18:0) (PGPP180pp), EC 3.1.3.27
   H2O + Phosphatidylglycerophosphate (dioctadecanoyl, n-C18:0) => Phosphatidylglycerol (dioctadecanoyl, n-C18:0) + Phosphate  (periplasm)
   Genes: B5M06_RS06770

136. Phosphatidylglycerol phosphate phosphatase (periplasm, n-C18:1) (PGPP181pp), EC 3.1.3.27
   H2O + Phosphatidylglycerophosphate (dioctadec-11-enoyl, n-C18:1) => Phosphatidylglycerol (dioctadec-11-enoyl, n-C18:1) + Phosphate  (periplasm)
   Genes: B5M06_RS06770

137. Phospholipase A1 (phosphatidylethanolamine, n-C12:0) (periplasm) (PLIPA1E120pp)
   H2O + Phosphatidylethanolamine (didodecanoyl, n-C12:0) => 2-Acyl-sn-glycero-3-phosphoethanolamine (n-C12:0) + Dodecanoate (n-C12:0) + H+  (periplasm)
   Genes: B5M06_RS04505

138. Phospholipase A1 (phosphatidylethanolamine, n-C14:0) (periplasm) (PLIPA1E140pp)
   H2O + Phosphatidylethanolamine (ditetradecanoyl, n-C14:0) => 2-Acyl-sn-glycero-3-phosphoethanolamine (n-C14:0) + H+ + Tetradecanoate (n-C14:0)  (periplasm)
   Genes: B5M06_RS04505

139. Phospholipase A1 (phosphatidylethanolamine, n-C14:1) (periplasm) (PLIPA1E141pp)
   H2O + Phosphatidylethanolamine (ditetradec-7-enoyl, n-C14:1) => 2-Acyl-sn-glycero-3-phosphoethanolamine (n-C14:1) + H+ + Tetradecenoate (n-C14:1)  (periplasm)
   Genes: B5M06_RS04505

140. Phospholipase A1 (phosphatidylethanolamine, n-C16:0) (periplasm) (PLIPA1E160pp), EC 3.1.1.32
   H2O + Phosphatidylethanolamine (dihexadecanoyl, n-C16:0) => 2-Acyl-sn-glycero-3-phosphoethanolamine (n-C16:0) + H+ + Hexadecanoate (n-C16:0)  (periplasm)
   Genes: B5M06_RS04505

141. Phospholipase A1 (phosphatidylethanolamine, n-C16:1) (periplasm) (PLIPA1E161pp)
   H2O + Phosphatidylethanolamine (dihexadec-9enoyl, n-C16:1) => 2-Acyl-sn-glycero-3-phosphoethanolamine (n-C16:1) + H+ + Hexadecenoate (n-C16:1)  (periplasm)
   Genes: B5M06_RS04505

142. Phospholipase A1 (phosphatidylethanolamine, n-C18:0) (periplasm) (PLIPA1E180pp), EC 3.1.1.32
   H2O + Phosphatidylethanolamine (dioctadecanoyl, n-C18:0) => 2-Acyl-sn-glycero-3-phosphoethanolamine (n-C18:0) + H+ + Octadecanoate (n-C18:0)  (periplasm)
   Genes: B5M06_RS04505

143. Phospholipase A1 (phosphatidylethanolamine, n-C18:1) (periplasm) (PLIPA1E181pp)
   H2O + Phosphatidylethanolamine (dioctadec-11-enoyl, n-C18:1) => 2-Acyl-sn-glycero-3-phosphoethanolamine (n-C18:1) + H+ + Octadecenoate (n-C18:1)  (periplasm)
   Genes: B5M06_RS04505

144. Phospholipase A2 (phosphatidylethanolamine, n-C12:0) (periplasm) (PLIPA2E120pp)
   H2O + Phosphatidylethanolamine (didodecanoyl, n-C12:0) => 1-Acyl-sn-glycero-3-phosphoethanolamine (n-C12:0) + Dodecanoate (n-C12:0) + H+  (periplasm)
   Genes: B5M06_RS04505

145. Lysophospholipase L1 (2-acylglycerophosphoethanolamine, n-C12:0) (periplasm) (LPLIPAL1E120pp)
   1-Acyl-sn-glycero-3-phosphoethanolamine (n-C12:0) + H2O => Dodecanoate (n-C12:0) + Sn-Glycero-3-phosphoethanolamine + H+  (periplasm)

146. Phospholipase A2 (phosphatidylethanolamine, n-C14:0) (periplasm) (PLIPA2E140pp)
   H2O + Phosphatidylethanolamine (ditetradecanoyl, n-C14:0) => 1-Acyl-sn-glycero-3-phosphoethanolamine (n-C14:0) + H+ + Tetradecanoate (n-C14:0)  (periplasm)
   Genes: B5M06_RS04505

147. Lysophospholipase L1 (2-acylglycerophosphoethanolamine, n-C14:0) (periplasm) (LPLIPAL1E140pp)
   1-Acyl-sn-glycero-3-phosphoethanolamine (n-C14:0) + H2O => Sn-Glycero-3-phosphoethanolamine + H+ + Tetradecanoate (n-C14:0)  (periplasm)

148. Phospholipase A2 (phosphatidylethanolamine, n-C14:1) (periplasm) (PLIPA2E141pp)
   H2O + Phosphatidylethanolamine (ditetradec-7-enoyl, n-C14:1) => 1-Acyl-sn-glycero-3-phosphoethanolamine (n-C14:1) + H+ + Tetradecenoate (n-C14:1)  (periplasm)
   Genes: B5M06_RS04505

149. Lysophospholipase L1 (2-acylglycerophosphoethanolamine, n-C14:1) (periplasm) (LPLIPAL1E141pp)
   1-Acyl-sn-glycero-3-phosphoethanolamine (n-C14:1) + H2O => Sn-Glycero-3-phosphoethanolamine + H+ + Tetradecenoate (n-C14:1)  (periplasm)

150. Phospholipase A2 (phosphatidylethanolamine, n-C16:0) (periplasm) (PLIPA2E160pp)
   H2O + Phosphatidylethanolamine (dihexadecanoyl, n-C16:0) => 1-Acyl-sn-glycero-3-phosphoethanolamine (n-C16:0) + H+ + Hexadecanoate (n-C16:0)  (periplasm)
   Genes: B5M06_RS04505

151. Lysophospholipase L1 (2-acylglycerophosphoethanolamine, n-C16:0) (periplasm) (LPLIPAL1E160pp)
   1-Acyl-sn-glycero-3-phosphoethanolamine (n-C16:0) + H2O => Sn-Glycero-3-phosphoethanolamine + H+ + Hexadecanoate (n-C16:0)  (periplasm)

152. Phospholipase A2 (phosphatidylethanolamine, n-C18:0) (periplasm) (PLIPA2E180pp)
   H2O + Phosphatidylethanolamine (dioctadecanoyl, n-C18:0) => 1-Acyl-sn-glycero-3-phosphoethanolamine (n-C18:0) + H+ + Octadecanoate (n-C18:0)  (periplasm)
   Genes: B5M06_RS04505

153. Lysophospholipase L1 (2-acylglycerophosphoethanolamine, n-C18:0) (periplasm) (LPLIPAL1E180pp)
   1-Acyl-sn-glycero-3-phosphoethanolamine (n-C18:0) + H2O => Sn-Glycero-3-phosphoethanolamine + H+ + Octadecanoate (n-C18:0)  (periplasm)

154. Phospholipase A2 (phosphatidylethanolamine, n-C18:1) (periplasm) (PLIPA2E181pp)
   H2O + Phosphatidylethanolamine (dioctadec-11-enoyl, n-C18:1) => 1-Acyl-sn-glycero-3-phosphoethanolamine (n-C18:1) + H+ + Octadecenoate (n-C18:1)  (periplasm)
   Genes: B5M06_RS04505

155. Lysophospholipase L1 (2-acylglycerophosphoethanolamine, n-C18:1) (periplasm) (LPLIPAL1E181pp)
   1-Acyl-sn-glycero-3-phosphoethanolamine (n-C18:1) + H2O => Sn-Glycero-3-phosphoethanolamine + H+ + Octadecenoate (n-C18:1)  (periplasm)